A KEGG organism pathway
Organism: Helicobacter ailurogastricus (Prokaryotes > Bacteria > Campylobacterota > Helicobacter)
Genes are placed on KEGG's reference pathway by orthology. The organism may not use every step.

Reaction sequence 1 (genes listed for only part of it):
(1) Tetrahydrofolate <=> 5,10-Methylenetetrahydrofolate. 5,10-Methylenetetrahydrofolate + Glycine + H2O <=> Tetrahydrofolate + L-Serine (R00945, EC 2.1.2.1). Catalysed by glycine hydroxymethyltransferase: glyA (ASB7_00070).
(2) 5,10-Methylenetetrahydrofolate <=> 5,10-Methenyltetrahydrofolate. 5,10-Methylenetetrahydrofolate + NADP+ <=> 5,10-Methenyltetrahydrofolate + NADPH (R01220, EC 1.5.1.5). Catalysed by methylenetetrahydrofolate dehydrogenase (NADP+) / methenyltetrahydrofolate cyclohydrolase: folD (ASB7_11360).
(3) 5,10-Methenyltetrahydrofolate <=> 10-Formyltetrahydrofolate. 5,10-Methenyltetrahydrofolate + H2O <=> 10-Formyltetrahydrofolate + H+ (R01655, EC 3.5.4.9). Catalysed by methylenetetrahydrofolate dehydrogenase (NADP+) / methenyltetrahydrofolate cyclohydrolase: folD.
(4) 10-Formyltetrahydrofolate <=> Tetrahydrofolate. Reaction R00943. No gene is listed for this step.

Further reactions:
  5,10-Methylenetetrahydrofolate <=> Tetrahydrofolate. 5,10-Methylenetetrahydrofolate + dUMP + NADPH + H+ <=> Tetrahydrofolate + dTMP + NADP+ (R06613, EC 2.1.1.148). Catalysed by thymidylate synthase (FAD): thyX (ASB7_01910).
  10-Formyltetrahydrofolate => Tetrahydrofolate. L-Methionyl-tRNA + 10-Formyltetrahydrofolate <=> Tetrahydrofolate + N-Formylmethionyl-tRNA (R03940, EC 2.1.2.9). Catalysed by methionyl-tRNA formyltransferase: fmt (ASB7_08330).

Name of this pathway: One carbon pool by folate - Helicobacter ailurogastricus
KEGG pathway hail00670
Class: Metabolism > Metabolism of cofactors and vitamins
